Acylcarnitine 6-hydroxyoct-2-enedioylcarnitine (SMP0123382, PW124838)

Organism: Homo sapiens
Category: Metabolic

Summary:
6-hydroxyoct-2-enedioylcarnitine is an acylcarnitine. The general role of acylcarnitines is to transport acyl-groups, organic acids and fatty acids, from the cytoplasm into the mitochondria so that they can be broken down to produce energy. As part of this process, 6-hydroxyoct-2-enedioic acid is first transported into the cell via the long-chain fatty acid transport protein 1 (FATP1). Once inside the cell it undergoes a reaction to form an acyl-CoA derivative called 6-hydroxyoct-2-enedioyl-CoA. This reaction is facilitated by the long-chain fatty-acid CoA ligase 1 protein, which adds a CoA moiety to appropriate acyl groups. Many acyl-CoA groups will then further react with other zwitterionic compounds such as carnitine (to form acylcarnitines) and amino acids (to form acyl amides). The carnitine needed to form acylcarnitines inside the cell is transported into the cell by the organic cation/carnitine transporter 2. In forming an acylcarnitine derivative, 6-hydroxyoct-2-enedioyl-CoA reacts with L-carnitine to form 6-hydroxyoct-2-enedioylcarnitine. This reaction is catalyzed by carnitine O-palmitoyltransferase. This enzyme resides in the mitochondrial outer membrane. While this reaction takes place, the 6-hydroxyoct-2-enedioylcarnitine is moved into the mitochondrial intermembrane space. Following the reaction, the newly synthesized acylcarnitine is transported into the mitochondrial matrix by a mitochondrial carnitine/acylcarnitine carrier protein found in the mitochondrial inner membrane. Once in the matrix, 6-hydroxyoct-2-enedioylcarnitine can react with the carnitine O-palmitoyltransferase 2 enzyme found in the mitochondrial inner membrane to once again form 6-hydroxyoct-2-enedioyl-CoA and L-carnitine. 6-hydroxyoct-2-enedioyl-CoA then enters into the mitochondrial beta-oxidation pathway to form aceytl-CoA. Acetyl-CoA can go on to enter the TCA cycle, or it can react with L-carnitine to form L-acetylcarnitine in a reaction catalyzed by Carnitine O-acetyltransferase. This reaction can occur in both directions, and L-acetylcarnitine and CoA can react to form acetyl-CoA and L-carnitine in certain circumstances. Finally, acetyl-CoA in the cytosol can be catalyzed by acetyl-CoA carboxylase 1 to form malonyl-CoA, which inhibits the action of carnitine O-palmitoyltransferase 1, thereby preventing 6-hydroxyoct-2-enedioylcarnitine from forming and thereby preventing it from being transported into the mitochondria.

Reactions among these elements:
1. Malonyl-CoA => Acetyl-CoA + Carbon dioxide; catalyst: Malonyl-CoA decarboxylase, mitochondrial (MLYCD)
2. Acetyl-CoA + L-Carnitine <=> L-Acetylcarnitine + Coenzyme A; catalyst: Carnitine O-acetyltransferase (CRAT)
3. L-Acetylcarnitine + L-Carnitine => Acetyl-CoA + Coenzyme A; catalyst: Carnitine O-acetyltransferase (CRAT)
4. Acetyl-CoA => Malonyl-CoA; catalyst: Acetyl-CoA carboxylase 1 (ACACA)

Proteins:
Carnitine O-palmitoyltransferase 1, liver isoform (CPT1A, P50416); Long-chain fatty acid transport protein 1 (SLC27A1, Q6PCB7); Mitochondrial carnitine/acylcarnitine carrier protein (SLC25A20, O43772); Long-chain-fatty-acid--CoA ligase 1 (ACSL1, P33121); Acetyl-CoA carboxylase 1 (ACACA, Q13085); Malonyl-CoA decarboxylase, mitochondrial (MLYCD, O95822); Carnitine O-palmitoyltransferase 2, mitochondrial (CPT2, P23786); Carnitine O-acetyltransferase (CRAT, P43155); Transporter

Genes in the diagram:
SLC22A5

Compounds and other labels in the diagram:
Acetyl-CoA; Adenosine monophosphate; Adenosine triphosphate; Biotin; Carbon dioxide; Coenzyme A; Fatty Acids; L-Acetylcarnitine; L-Carnitine; Magnesium; Malonyl-CoA; Manganese; Pyrophosphate

References:
PMID 1607358, PMID 8584017, PMID 14702039, PMID 12189492, PMID 7892212